One subsystem of IMPORTMODELS (hanpo-GEM), a genome-scale metabolic model of Rhodotorula toruloides: 71 reactions and 56 genes.

1. 3-methyl-2-oxobutanoate decarboxylase, EC 4.1.1.-, 4.1.1.1, 4.1.1.43, 4.1.1.74
   3-methyl-2-oxobutanoate + H+ => carbon dioxide + isobutyraldehyde  (cytoplasm)
   Genes: RHTO_00098
   Note: Included by getModelFromHomology

2. aldehyde dehydrogenase (isobutyl alcohol, NAD), EC 1.1.1.-, 1.1.1.1, 1.1.1.284
   H+ + isobutyraldehyde + NADH => isobutanol + NAD  (cytoplasm)
   Genes: RHTO_03062 or RHTO_03098 or RHTO_03559
   Note: Included by getModelFromHomology

3. aldehyde dehydrogenase (isobutyl alcohol, NADP), EC 1.1.1.2
   H+ + isobutyraldehyde + NADPH => isobutanol + NADP(+)  (cytoplasm)
   Genes: RHTO_01922 or RHTO_01930 or RHTO_07249 or RHTO_07889
   Note: Included by getModelFromHomology

4. aldehyde dehydrogenase (acetaldehyde, NADP), EC 1.2.1.4
   acetaldehyde + H2O + NADP(+) => acetate + 2 H+ + NADPH  (cytoplasm)
   Genes: RHTO_04310 or RHTO_04425 or RHTO_05838
   Note: Included by getModelFromHomology

5. acetyl-CoA synthetase, EC 6.2.1.1
   acetate + ATP + coenzyme A => acetyl-CoA + AMP + diphosphate  (cytoplasm)
   Genes: RHTO_08027
   Note: Included by getModelFromHomology

6. aldehyde dehydrogenase (indole-3-acetaldehyde, NADP), EC 1.2.1.4
   H2O + indol-3-ylacetaldehyde + NADP(+) => 2 H+ + indole-3-acetate + NADPH  (cytoplasm)
   Genes: RHTO_04310 or RHTO_04425 or RHTO_05838
   Note: Included by getModelFromHomology

7. 3-methyl-2-oxopentanoate decarboxylase, EC 4.1.1.-, 4.1.1.1, 4.1.1.43, 4.1.1.74
   (S)-3-methyl-2-oxopentanoate + H+ => 2-methylbutanal + carbon dioxide  (cytoplasm)
   Genes: RHTO_00098
   Note: Included by getModelFromHomology

8. aldehyde dehydrogenase (2-methylbutanol, NAD), EC 1.1.1.-, 1.1.1.1, 1.1.1.284
   2-methylbutanal + H+ + NADH => 2-methylbutanol + NAD  (cytoplasm)
   Genes: RHTO_03062 or RHTO_03098 or RHTO_03559
   Note: Included by getModelFromHomology

9. aldehyde dehydrogenase (2-methylbutanol, NADP), EC 1.1.1.-, 1.1.1.2
   2-methylbutanal + H+ + NADPH => 2-methylbutanol + NADP(+)  (cytoplasm)
   Genes: RHTO_00641 or RHTO_01922 or RHTO_01930 or RHTO_03963 or RHTO_06555 or RHTO_07249 or RHTO_07889
   Note: Included by getModelFromHomology

10. 4-methyl-2-oxopentanoate decarboxylase, EC 4.1.1.-
   4-methyl-2-oxopentanoate + H+ => 3-methylbutanal + carbon dioxide  (cytoplasm)
   Genes: RHTO_00098
   Note: Identified from homology to Yarrowia lipolytica

11. aldehyde dehydrogenase (isoamyl alcohol, NAD), EC 1.1.1.-, 1.1.1.1, 1.1.1.284
   3-methylbutanal + H+ + NADH => isoamylol + NAD  (cytoplasm)
   Genes: RHTO_03062 or RHTO_03098 or RHTO_03559
   Note: Included by getModelFromHomology

12. aldehyde dehydrogenase (isoamyl alcohol, NADP), EC 1.1.1.2
   3-methylbutanal + H+ + NADPH => isoamylol + NADP(+)  (cytoplasm)
   Genes: RHTO_01922 or RHTO_01930 or RHTO_07249 or RHTO_07889
   Note: Included by getModelFromHomology

13. acetyl-CoA synthetase nuclear, EC 6.2.1.1
   acetate + ATP + coenzyme A => acetyl-CoA + AMP + diphosphate  (nucleus)
   Genes: RHTO_08027
   Note: Included by getModelFromHomology

14. mitochondrial alcohol dehydrogenase, EC 1.1.1.1
   acetaldehyde + H+ + NADH => ethanol + NAD  (mitochondrion)
   Genes: RHTO_03062 or RHTO_03098 or RHTO_04708
   Note: Included by getModelFromHomology

15. aldehyde dehydrogenase (2-methylbutanol, NAD), EC 1.1.1.1
   2-methylbutanal + H+ + NADH => 2-methylbutanol + NAD  (mitochondrion)
   Genes: RHTO_03062 or RHTO_03098 or RHTO_04708
   Note: Included by getModelFromHomology

16. aldehyde dehydrogenase (2-phenylethanol, NAD), EC 1.1.1.-, 1.1.1.1, 1.1.1.284
   H+ + NADH + phenylacetaldehyde => 2-phenylethanol + NAD  (cytoplasm)
   Genes: RHTO_03062 or RHTO_03098 or RHTO_03559
   Note: Included by getModelFromHomology

17. aldehyde dehydrogenase (2-phenylethanol, NAD), EC 1.1.1.1
   H+ + NADH + phenylacetaldehyde => 2-phenylethanol + NAD  (mitochondrion)
   Genes: RHTO_03062 or RHTO_03098 or RHTO_04708
   Note: Included by getModelFromHomology

18. aldehyde dehydrogenase (2-phenylethanol, NADP), EC 1.1.1.2
   H+ + NADPH + phenylacetaldehyde => 2-phenylethanol + NADP(+)  (cytoplasm)
   Genes: RHTO_01922 or RHTO_01930 or RHTO_07249 or RHTO_07889
   Note: Included by getModelFromHomology

19. aldehyde dehydrogenase (3-aminopropanal, NAD), EC 1.2.1.3
   3-aminopropanal + H2O + NAD => beta-alanine + 2 H+ + NADH  (cytoplasm)
   Genes: RHTO0S_21e01882g or RHTO_04310 or RHTO_04425 or RHTO_05680 or RHTO_05838
   Note: Included by getModelFromHomology

20. aldehyde dehydrogenase (acetylaldehyde, NAD), EC 1.2.1.5
   acetaldehyde + H2O + NAD => acetate + 2 H+ + NADH  (mitochondrion)
   Genes: RHTO_02062 or RHTO_04310 or RHTO_04425 or RHTO_05838
   Note: Included by getModelFromHomology

21. acetyl-CoA synthetase, EC 6.2.1.1
   acetate + ATP + coenzyme A => acetyl-CoA + AMP + diphosphate  (mitochondrion)
   Genes: RHTO_08027
   Note: Included by getModelFromHomology

22. aldehyde dehydrogenase (acetylaldehyde, NADP), EC 1.2.1.5
   acetaldehyde + H2O + NADP(+) => acetate + 2 H+ + NADPH  (mitochondrion)
   Genes: RHTO_02062 or RHTO_04310 or RHTO_04425 or RHTO_05838
   Note: Included by getModelFromHomology

23. aldehyde dehydrogenase (indole-3-acetaldehyde, NAD), EC 1.2.1.5
   H2O + indol-3-ylacetaldehyde + NAD => 2 H+ + indole-3-acetate + NADH  (mitochondrion)
   Genes: RHTO_02062 or RHTO_04310 or RHTO_04425 or RHTO_05838
   Note: Included by getModelFromHomology

24. aldehyde dehydrogenase (indole-3-acetaldehyde, NADP), EC 1.2.1.5
   H2O + indol-3-ylacetaldehyde + NADP(+) => 2 H+ + indole-3-acetate + NADPH  (mitochondrion)
   Genes: RHTO_02062 or RHTO_04310 or RHTO_04425 or RHTO_05838
   Note: Included by getModelFromHomology

25. aldehyde dehydrogenase (isoamyl alcohol, NAD), EC 1.1.1.1
   3-methylbutanal + H+ + NADH => isoamylol + NAD  (mitochondrion)
   Genes: RHTO_03062 or RHTO_03098 or RHTO_04708
   Note: Included by getModelFromHomology

26. aldehyde dehydrogenase (isobutyl alcohol, NAD), EC 1.1.1.1
   H+ + isobutyraldehyde + NADH => isobutanol + NAD  (mitochondrion)
   Genes: RHTO_03062 or RHTO_03098 or RHTO_04708
   Note: Included by getModelFromHomology

27. aldehyde dehydrogenase (phenylacetaldehyde, NAD), EC 1.2.1.3
   H2O + NAD + phenylacetaldehyde => 2 H+ + NADH + phenylacetic acid  (cytoplasm)
   Genes: RHTO_04310 or RHTO_04425 or RHTO_05838
   Note: Included by getModelFromHomology

28. aldehyde dehydrogenase (tryptophol, NAD), EC 1.1.1.1
   H+ + indol-3-ylacetaldehyde + NADH => NAD + tryptophol  (mitochondrion)
   Genes: RHTO_03062 or RHTO_03098 or RHTO_04708
   Note: Included by getModelFromHomology

29. Aminobutyraldehyde dehydrogenase, EC 1.2.1.5
   4-aminobutanal + H2O + NAD => gamma-aminobutyrate + 2 H+ + NADH  (mitochondrion)
   Genes: RHTO_02062 or RHTO_04310 or RHTO_04425 or RHTO_05838
   Note: Included by getModelFromHomology

30. D-fructose 1-phosphate D-glyceraldehyde-3-phosphate-lyase, EC 4.1.2.13
   D-fructose 1-phosphate <=> D-glyceraldehyde + dihydroxyacetone phosphate  (cytoplasm)
   Genes: RHTO_03043
   Note: Included by getModelFromHomology

31. fructose-bisphosphate aldolase, EC 4.1.2.13
   D-fructose 1,6-bisphosphate <=> dihydroxyacetone phosphate + glyceraldehyde 3-phosphate  (cytoplasm)
   Genes: RHTO_03043
   Note: Included by getModelFromHomology

32. sedoheptulose 1,7-bisphosphate D-glyceraldehyde-3-phosphate-lyase, EC 4.1.2.13
   sedoheptulose 1,7-bisphosphate <=> D-erythrose 4-phosphate + dihydroxyacetone phosphate  (cytoplasm)
   Genes: RHTO_03043
   Note: Included by getModelFromHomology

33. triose-phosphate isomerase, EC 5.3.1.1
   dihydroxyacetone phosphate <=> glyceraldehyde 3-phosphate  (cytoplasm)
   Genes: RHTO_01329
   Note: Included by getModelFromHomology

34. glyceraldehyde-3-phosphate dehydrogenase, EC 1.2.1.12
   glyceraldehyde 3-phosphate + NAD + phosphate <=> 1,3-bisphospho-D-glycerate + H+ + NADH  (cytoplasm)
   Genes: RHTO0S_19e00408g or RHTO_01292 or RHTO_03746
   Note: Included by getModelFromHomology

35. diphosphoglyceromutase, EC 5.4.2.11
   1,3-bisphospho-D-glycerate <=> 2,3-bisphospho-D-glyceric acid + H+  (cytoplasm)
   Genes: RHTO_04793 or RHTO_07773
   Note: Included by getModelFromHomology

36. phosphoglycerate kinase, EC 2.7.2.3
   1,3-bisphospho-D-glycerate + ADP <=> 3-phosphonato-D-glycerate(3-) + ATP  (cytoplasm)
   Genes: RHTO0S_30e00254g or RHTO_00033
   Note: Included by getModelFromHomology

37. phosphoglycerate mutase, EC 5.4.2.11
   3-phosphonato-D-glycerate(3-) <=> 2-phospho-D-glyceric acid  (cytoplasm)
   Genes: RHTO_04793 or RHTO_07535 or RHTO_07773
   Note: Included by getModelFromHomology

38. enolase, EC 4.2.1.11
   2-phospho-D-glyceric acid <=> H2O + phosphoenolpyruvate  (cytoplasm)
   Genes: RHTO_00323
   Note: Included by getModelFromHomology

39. pyruvate kinase, EC 2.7.1.40
   ADP + H+ + phosphoenolpyruvate => ATP + pyruvate  (cytoplasm)
   Genes: RHTO_01610
   Note: Included by getModelFromHomology

40. pyruvate decarboxylase, EC 4.1.1.-, 4.1.1.1, 4.1.1.43, 4.1.1.74
   H+ + pyruvate => acetaldehyde + carbon dioxide  (cytoplasm)
   Genes: RHTO_00098
   Note: Included by getModelFromHomology

41. acetaldehyde condensation, EC 4.1.1.-, 4.1.1.1, 4.1.1.43, 4.1.1.74
   2 acetaldehyde => (R)-acetoin  (cytoplasm)
   Genes: RHTO_00098
   Note: Included by getModelFromHomology

42. pyruvate decarboxylase (acetoin-forming), EC 4.1.1.-, 4.1.1.1, 4.1.1.43, 4.1.1.74
   acetaldehyde + H+ + pyruvate => (R)-acetoin + carbon dioxide  (cytoplasm)
   Genes: RHTO_00098
   Note: Included by getModelFromHomology

43. alcohol dehydrogenase, (acetaldehyde to ethanol), EC 1.1.1.1
   acetaldehyde + H+ + NADH => ethanol + NAD  (cytoplasm)
   Genes: RHTO_03062 or RHTO_03098
   Note: Included by getModelFromHomology

44. alcohol dehydrogenase (ethanol to acetaldehyde), EC 1.1.1.1
   ethanol + NAD => acetaldehyde + H+ + NADH  (cytoplasm)
   Genes: RHTO_00513 or RHTO_00517 or RHTO_03062 or RHTO_03098
   Note: Included by getModelFromHomology

45. acetaldehyde dehydrogenase, EC 1.2.1.3
   acetaldehyde + H2O + NAD => acetate + H+ + NADH  (cytoplasm)
   Genes: RHTO0S_21e01882g or RHTO_02062 or RHTO_04310 or RHTO_04425 or RHTO_05680 or RHTO_05838
   Note: Included by getModelFromHomology

46. formaldehyde dehydrogenase, EC 1.1.1.-, 1.1.1.1, 1.1.1.284
   formaldehyde + glutathione + NAD => H+ + NADH + S-formylglutathione  (cytoplasm)
   Genes: RHTO_03559
   Note: Included by getModelFromHomology

47. glycine cleavage system, EC 1.4.4.2, 1.8.1.4, 2.1.2.10
   L-glycine + NAD + THF => 5,10-methylenetetrahydrofolate + ammonium + carbon dioxide + NADH  (mitochondrion)
   Genes: RHTO_02808 and RHTO_01709 and RHTO_07893 and RHTO_06925
   Note: Included by getModelFromHomology

48. hexokinase (D-fructose:ATP), EC 2.7.1.1
   ATP + D-fructose => ADP + D-fructose 6-phosphate + H+  (cytoplasm)
   Genes: RHTO_06072 or RHTO_06870
   Note: Included by getModelFromHomology

49. glucose-6-phosphate isomerase, EC 5.3.1.9
   D-glucose 6-phosphate <=> D-fructose 6-phosphate  (cytoplasm)
   Genes: RHTO_04058
   Note: Included by getModelFromHomology

50. phosphofructokinase, EC 2.7.1.11
   ATP + D-fructose 6-phosphate => ADP + D-fructose 1,6-bisphosphate + H+  (cytoplasm)
   Genes: RHTO_00494
   Note: Included by getModelFromHomology

51. fructose-bisphosphatase, EC 3.1.3.11
   D-fructose 1,6-bisphosphate + H2O => D-fructose 6-phosphate + phosphate  (cytoplasm)
   Genes: RHTO_03046
   Note: Included by getModelFromHomology

52. hexokinase (D-glucose:ATP), EC 2.7.1.1, 2.7.1.2
   ATP + D-glucose => ADP + D-glucose 6-phosphate + H+  (cytoplasm)
   Genes: RHTO_06072 or RHTO_06870
   Note: Included by getModelFromHomology

53. phosphoglucomutase, EC 5.4.2.2
   D-glucose 6-phosphate <=> D-glucose 1-phosphate  (cytoplasm)
   Genes: RHTO_07820
   Note: Included by getModelFromHomology

54. hexokinase (D-mannose:ATP), EC 2.7.1.1
   ATP + D-mannose => ADP + D-mannose 6-phosphate + H+  (cytoplasm)
   Genes: RHTO_06072 or RHTO_06870
   Note: Included by getModelFromHomology

55. indole-3-pyruvate decarboxylase, EC 4.1.1.-, 4.1.1.1, 4.1.1.43, 4.1.1.74
   H+ + indole-3-pyruvate => carbon dioxide + indol-3-ylacetaldehyde  (cytoplasm)
   Genes: RHTO_00098
   Note: Included by getModelFromHomology

56. aldehyde dehydrogenase (tryptophol, NAD), EC 1.1.1.-, 1.1.1.1, 1.1.1.284
   H+ + indol-3-ylacetaldehyde + NADH => NAD + tryptophol  (cytoplasm)
   Genes: RHTO_03062 or RHTO_03098 or RHTO_03559
   Note: Included by getModelFromHomology

57. phosphoenolpyruvate carboxykinase, EC 4.1.1.49
   ATP + oxaloacetate => ADP + carbon dioxide + phosphoenolpyruvate  (cytoplasm)
   Genes: RHTO_07480
   Note: Included by getModelFromHomology

58. phosphopentomutase, EC 5.4.2.2, 5.4.2.7
   alpha-D-ribose 1-phosphate(2-) <=> ribose-5-phosphate  (cytoplasm)
   Genes: RHTO_01766 or RHTO_07820
   Note: Included by getModelFromHomology

59. pyruvate dehydrogenase, EC 1.2.4.1, 1.8.1.4, 2.3.1.12
   coenzyme A + NAD + pyruvate => acetyl-CoA + carbon dioxide + NADH  (mitochondrion)
   Genes: (RHTO_07250 and RHTO_01852 and RHTO_07893 and RHTO_01754 and RHTO_03543) or RHTO_03059
   Note: Included by getModelFromHomology

60. tetrahydrofolate aminomethyltransferase, EC 1.4.4.2, 1.8.1.4, 2.1.2.10
   5,10-methenyl-THF + H2O => 5-formyltetrahydrofolic acid + H+  (mitochondrion)
   Genes: RHTO_02808 and RHTO_01709 and RHTO_07893 and RHTO_06925
   Note: Included by getModelFromHomology

61. UDPglucose 4-epimerase, EC 5.1.3.2, 5.1.3.3
   UDP-D-glucose <=> UDP-D-galactose  (cytoplasm)
   Genes: RHTO_00391 or RHTO_03041
   Note: Included by getModelFromHomology

62. glycine-cleavage complex (lipoamide), EC 1.4.4.2, 1.8.1.4, 2.1.2.10
   H+ + L-glycine + lipoamide => carbon dioxide + S(8)-aminomethyldihydrolipoamide  (mitochondrion)
   Genes: RHTO_02808 and RHTO_01709 and RHTO_07893 and RHTO_06925
   Note: Included by getModelFromHomology

63. glycine-cleavage system (lipoamide), EC 1.4.4.2, 1.8.1.4, 2.1.2.10
   S(8)-aminomethyldihydrolipoamide + THF => 5,10-methylenetetrahydrofolate + ammonium + dihydrolipoamide  (mitochondrion)
   Genes: RHTO_02808 and RHTO_01709 and RHTO_07893 and RHTO_06925
   Note: Included by getModelFromHomology

64. glycine-cleavage complex (lipoamide), EC 1.2.4.2, 1.4.4.2, 1.8.1.4, 2.1.2.10, 2.3.1.61
   dihydrolipoamide + NAD => H+ + lipoamide + NADH  (mitochondrion)
   Genes: (RHTO_02312 and RHTO_07893 and RHTO_04225) or (RHTO_02312 and RHTO_07893 and RHTO_07860) or (RHTO_02808 and RHTO_01709 and RHTO_07893 and RHTO_06925) or RHTO_07860
   Note: Included by getModelFromHomology

65. oxoglutarate dehydrogenase (lipoamide), EC 1.2.4.2, 1.8.1.4, 2.3.1.61
   2-oxoglutarate + H+ + lipoamide => carbon dioxide + S(8)-succinyldihydrolipoamide  (mitochondrion)
   Genes: (RHTO_02312 and RHTO_07893 and RHTO_04225) or (RHTO_02312 and RHTO_07893 and RHTO_07860) or RHTO_07860
   Note: Included by getModelFromHomology

66. oxoglutarate dehydrogenase (dihydrolipoamide S-succinyltransferase), EC 1.2.4.2, 1.8.1.4, 2.3.1.61
   coenzyme A + S(8)-succinyldihydrolipoamide => dihydrolipoamide + succinyl-CoA  (mitochondrion)
   Genes: (RHTO_02312 and RHTO_07893 and RHTO_04225) or (RHTO_02312 and RHTO_07893 and RHTO_07860) or RHTO_07860
   Note: Included by getModelFromHomology

67. glycine-cleavage complex (lipoylprotein), EC 1.4.4.2, 1.8.1.4, 2.1.2.10
   H+ + L-glycine + lipoylprotein => carbon dioxide + S(8)-aminomethyldihydrolipoylprotein  (mitochondrion)
   Genes: RHTO_02808 and RHTO_01709 and RHTO_07893 and RHTO_06925
   Note: Included by getModelFromHomology

68. glycine-cleavage complex (lipoylprotein), EC 1.4.4.2, 1.8.1.4, 2.1.2.10
   S(8)-aminomethyldihydrolipoylprotein + THF => 5,10-methylenetetrahydrofolate + ammonium + dihydrolipoylprotein  (mitochondrion)
   Genes: RHTO_02808 and RHTO_01709 and RHTO_07893 and RHTO_06925
   Note: Included by getModelFromHomology

69. glycine-cleavage complex (lipoylprotein), EC 1.4.4.2, 1.8.1.4, 2.1.2.10
   dihydrolipoylprotein + NAD => H+ + lipoylprotein + NADH  (mitochondrion)
   Genes: RHTO_02808 and RHTO_01709 and RHTO_07893 and RHTO_06925
   Note: Included by getModelFromHomology

70. phosphofructokinase (s7p), EC 2.7.1.11
   ATP + sedoheptulose 7-phosphate => ADP + H+ + sedoheptulose 1,7-bisphosphate  (cytoplasm)
   Genes: RHTO_00494
   Note: Included by getModelFromHomology

71. sedoheptulose bisphosphatase, EC 3.1.3.37
   sedoheptulose 1,7-bisphosphate => phosphate + sedoheptulose 7-phosphate  (cytoplasm)
   Genes: RHTO_05036
   Note: Included by getModelFromHomology

Genes: RHTO_00098, RHTO_08027, RHTO_00513, RHTO_00517, RHTO_03062, RHTO_03098, RHTO_04708, RHTO_03559, RHTO_00641, RHTO_01922, RHTO_01930, RHTO_03963, RHTO_06555, RHTO_07249, RHTO_07889, RHTO0S_21e01882g, RHTO_04310, RHTO_04425, RHTO_05680, RHTO_05838, RHTO_02062, RHTO_03043, RHTO_04793, RHTO_07773, RHTO_00323, RHTO_03046, RHTO_04058, RHTO0S_19e00408g, RHTO_01292, RHTO_03746, RHTO_02808, RHTO_01709, RHTO_07893, RHTO_06925, RHTO_02312, RHTO_04225, RHTO_07860, RHTO_06072, RHTO_06870, RHTO_07480, RHTO_00494, RHTO_07820, RHTO0S_30e00254g, RHTO_00033, RHTO_07535, RHTO_01766, RHTO_07250, RHTO_01852, RHTO_01754, RHTO_03543, RHTO_03059, RHTO_01610, RHTO_01329, RHTO_00391, RHTO_03041, RHTO_05036

Subsystem: Gluconeogenesis